A KEGG organism pathway
Organism: Citrobacter rodentium (Prokaryotes > Bacteria > Enterobacteria > Citrobacter)
Derived from the reference map by orthology, which does not show that the pathway is active here.

Genes
- ROD_18811: DNA polymerase III, theta subunit [K02345; EC 2.7.7.7]
- dnaQ (ROD_02201): DNA polymerase III epsilon subunit [K02342; EC 2.7.7.7]
- dnaE (ROD_01871): DNA polymerase III alpha subunit [K02337; EC 2.7.7.7]
- dnaX (ROD_05281): DNA polymerase III subunits gamma and tau [K02343; EC 2.7.7.7]
- holB (ROD_11611): DNA polymerase III, delta subunit [K02341; EC 2.7.7.7]
- holA (ROD_06601): DNA polymerase III, delta subunit [K02340; EC 2.7.7.7]
- holD (ROD_48731): DNA polymerase III, psi subunit [K02344; EC 2.7.7.7]
- holC (ROD_33251): DNA polymerase III, chi subunit [K02339; EC 2.7.7.7]
- dnaN (ROD_40261): DNA polymerase III beta-subunit [K02338; EC 2.7.7.7]
- dnaB (ROD_33781): replicative DNA helicase [K02314; EC 5.6.2.3]
- dnaB (ROD_36391): replicative DNA helicase protein DnaB [K02314; EC 5.6.2.3]
- dnaG (ROD_36181): DNA primase [K02316; EC 2.7.7.101]
- ssb (ROD_36301): single-stranded binding protein [K03111]
- rnhA (ROD_02191): ribonuclease HI [K03469; EC 3.1.26.4]
- rnhB (ROD_01861): ribonuclease HII [K03470; EC 3.1.26.4]
- polA (ROD_38971): DNA polymerase I [K02335; EC 2.7.7.7]
- ligA (ROD_23701): DNA ligase [K01972; EC 6.5.1.2]
- ROD_41691: putative DNA ligase [K01972; EC 6.5.1.2]

This pathway is DNA replication - Citrobacter rodentium.
KEGG pathway cro03030
Class: Genetic Information Processing > Replication and repair

A complex network of interacting proteins and enzymes is required for DNA replication. Generally, DNA replication follows a multistep enzymatic pathway. At the DNA replication fork, a DNA helicase (DnaB or MCM complex) precedes the DNA synthetic machinery and unwinds the duplex parental DNA in cooperation with the SSB or RPA. On the leading strand, replication occurs continuously in a 5 to 3 direction, whereas on the lagging strand, DNA replication occurs discontinuously by synthesis and joining of short Okazaki fragments. In prokaryotes, the leading strand replication apparatus consists of a DNA polymerase (pol III core), a sliding clamp (beta), and a clamp loader (gamma delta complex). The DNA primase (DnaG) is needed to form RNA primers. Normally, during replication of the lagging-strand DNA template, an RNA primer is removed either by an RNase H or by the 5 to 3 exonuclease activity of DNA pol I, and the DNA ligase joins the Okazaki fragments. In eukaryotes, three DNA polymerases (alpha, delta, and epsilon) have been identified. DNA primase forms a permanent complex with DNA polymerase alpha. PCNA and RFC function as a clamp and a clamp loader. FEN 1 and RNase H1 remove the RNA from the Okazaki fragments and DNA ligase I joins the DNA.
